# Predicted complex ENPP6-MEX3A-MEX3B-SACS
Organism: Homo sapiens
Complex Portal accession: CPX-11902

Components:
1. MEX3A (RNA-binding protein MEX3A, UniProt A1L020)
2. ENPP6 (Glycerophosphocholine cholinephosphodiesterase ENPP6, UniProt Q6UWR7)
3. MEX3B (RNA-binding protein MEX3B, UniProt Q6ZN04)
4. SACS (Sacsin, UniProt Q9NZJ4)

hu.MAP: huMAP3_06171.1
Evidence: machine learning method evidence used in automatic assertion (ECO:0008004)